MapMan bin: Cell wall organisation > hemicellulose > xylan > biosynthesis > glucuronosyltransferase activities
Species: Panicum hallii
Database: MapMan bin assignment (PLAZA 5.0)
Identifier: 21.2.2.1.2
Parent bin: Cell wall organisation > hemicellulose > xylan > biosynthesis
Child terms with annotated genes: Cell wall organisation > hemicellulose > xylan > biosynthesis > glucuronosyltransferase activities > glucuronosyltransferase (GUX) (5); Cell wall organisation > hemicellulose > xylan > biosynthesis > glucuronosyltransferase activities > glucuronoxylan glucuronosyltransferase (IRX7) (1)

Cell wall organisation > hemicellulose > xylan > biosynthesis > glucuronosyltransferase activities > glucuronosyltransferase (GUX) (5):
- Pahal.3G272700
- Pahal.9G578900
- Pahal.5G069600
- Pahal.5G085400
- Pahal.1G266800

Cell wall organisation > hemicellulose > xylan > biosynthesis > glucuronosyltransferase activities > glucuronoxylan glucuronosyltransferase (IRX7) (1):
Pahal.9G638000
